Organism: Glycine max

Inferred computationally, by protein orthology, from the curated rice pathway; names of forms and residue numbers follow that pathway's proteins.

Steps, following the curated links (steps without a link are placed after those that make their inputs):

1. G3P from DHAP
Reaction: DHAP + H+ + NAD(P)H → G3P + NAD(P)+
Takes place in: cytosol
Where:
  DHAP = glycerone phosphate(2-)
  G3P = sn-glycerol 3-phosphate(2-)

2. Synthesis of 1-acyl-sn-glycerol-3-phosphate
Reaction: G3P + acyl-CoA → 1-acyl LPA + CoA-SH
Takes place in: cytosol
Catalyst: Homologues of Glycerol-3-phosphate-O-acyltransferase [endoplasmic reticulum membrane], glycerol-3-phosphate O-acyltransferase activity (EC 2.3.1.15)
Where:
  1-acyl LPA = 1-acyl-sn-glycerol 3-phosphate
  CoA-SH = coenzyme A(4-)
  Homologues of Glycerol-3-phosphate-O-acyltransferase = any of LOC100795690, LOC100814759, LOC100794544

3. Synthesis of phosphatidic acid
Reaction: 1-acyl LPA + acyl-CoA → PA + CoA-SH
Takes place in: cytosol
Catalyst: Homologues of 1-acylglycerol-3-phosphate acyltransferase [endoplasmic reticulum membrane], 1-acylglycerol-3-phosphate O-acyltransferase activity (EC 2.3.1.51)
Where:
  PA = phosphatidate(2-)
  Homologues of 1-acylglycerol-3-phosphate acyltransferase = any of LOC100805704, GLYMA_10G095500, LOC100812696, LOC100792858, LOC100817230
Leads to: step 4

4. CDP-DAG synthesis
Reaction: CTP [cytosol] + PA [cytosol] → CDP-DAG [endoplasmic reticulum membrane] + PPi [cytosol]
Catalyst: Homologues of phosphatidate cytidylyltransferase [endoplasmic reticulum membrane], phosphatidate cytidylyltransferase activity (EC 2.7.7.41)
Where:
  CDP-DAG = CDP-diacylglycerol(2-)
  Homologues of phosphatidate cytidylyltransferase = any of LOC100805363, LOC100802781, GLYMA_14G018600, LOC100794043
Leads to: step 5
Leads on, in another pathway, to: CDP-diacylglycerol+glycerol-3-phosphate-->phosphatidylglycerol phosphate+CMP

5. Synthesis of phosphatidylserine
Reaction: L-Ser [cytosol] + CDP-DAG [endoplasmic reticulum membrane] → CMP [cytosol] + PS [endoplasmic reticulum membrane]
Catalyst: Homologues of CDP-DAG-serine O-phosphatidyltransferase [endoplasmic reticulum membrane], CDP-diacylglycerol-serine O-phosphatidyltransferase activity (EC 2.7.8.8)
Where:
  L-Ser = L-serine zwitterion
  CMP = cytidine 5'-monophosphate(2-)
  PS = 3-sn-phosphatidyl-L-serine
  Homologues of CDP-DAG-serine O-phosphatidyltransferase = any of LOC100787048, LOC100802199

6. Decarboxylation of phosphatidylserine
Reaction: PS [mitochondrial inner membrane] → PE [mitochondrial inner membrane] + CO2 [mitochondrial matrix]
Catalyst: Phosphatidylserine decarboxylase [mitochondrial inner membrane], phosphatidylserine decarboxylase activity (EC 4.1.1.65)
Where:
  PE = phosphatidylethanolamine zwitterion
  Phosphatidylserine decarboxylase = any of Homologues of Phosphatidylserine decarboxylase
  Homologues of Phosphatidylserine decarboxylase = any of LOC100811372, LOC100815381

7. Synthesis of 1-acyl-sn-glycerol-3-phosphate
Reaction: acyl-CoA [chloroplast stroma] + G3P [chloroplast stroma] → 1-acyl-sn-glycerol-3-phosphate [chloroplast envelope] + CoA-SH [chloroplast stroma]
Catalyst: Homologues of Glycerol-3-phosphate-O-acyltransferase [chloroplast stroma], glycerol-3-phosphate O-acyltransferase activity (EC 2.3.1.15)

8. Synthesis of phosphatidic acid
Reaction: 1-acyl-sn-glycerol-3-phosphate [chloroplast envelope] + acyl-CoA [chloroplast stroma] → PA [chloroplast envelope] + CoA-SH [chloroplast stroma]
Catalyst: Homologues of 1-acylglycerol-3-phosphate acyltransferase [chloroplast envelope], 1-acylglycerol-3-phosphate O-acyltransferase activity (EC 2.3.1.51)

9. DHAP from G3P
Reaction: G3P + NAD(P)+ → DHAP + H+ + NAD(P)H
Takes place in: cytosol
Catalyst: Homologues of Glycerol-3-phosphate dehydrogenase, glycerol-3-phosphate dehydrogenase [NAD(P)+] activity (EC 1.1.1.94)
Where:
  Homologues of Glycerol-3-phosphate dehydrogenase = any of LOC100798509, GLYMA_05G114400, LOC100803079

Genes (26): GLYMA_03G062900, GLYMA_05G114400, GLYMA_10G095500, GLYMA_14G018600, LOC100787048, LOC100789434, LOC100791297, LOC100792858, LOC100794043, LOC100794517, LOC100794544, LOC100795690, LOC100798509, LOC100800190, LOC100802199, LOC100802781, LOC100803079, LOC100805363, LOC100805704, LOC100811372, LOC100812696, LOC100814759, LOC100815381, LOC100815600, LOC100817230, PSD2

Name of the pathway: Phospholipid biosynthesis I
Plant Reactome R-GMA-1119402; GO: phospholipid biosynthetic process (GO:0008654)

Part of: Fatty acid and lipid metabolism